Chromatin organisation > DNA methylation > RNA-independent DNA methylation
Arabidopsis thaliana, MapMan bin assignment (Mercator4 X4, Ensembl Plants 39)

Identifier: 12.5.3
Parent bin: Chromatin organisation > DNA methylation
Child terms with annotated genes: Chromatin organisation > DNA methylation > RNA-independent DNA methylation > MET DNA methyltransferase (4); Chromatin organisation > DNA methylation > RNA-independent DNA methylation > CMT DNA chromomethylase (3)

Chromatin organisation > DNA methylation > RNA-independent DNA methylation > MET DNA methyltransferase (4):
AT4G08990 MET1 MEE57 DMT2

Chromatin organisation > DNA methylation > RNA-independent DNA methylation > CMT DNA chromomethylase (3):
- CMT3 (chromomethylase 3)
- CMT2 (chromomethylase 2)
- CMT1 (chromomethylase 1)
